Organism: Simiduia agarivorans SA1 = DSM 21679. Proteins placed by automatic annotation (unreviewed entries).

Sub-pathway: chorismate from D-erythrose 4-phosphate and phosphoenolpyruvate
Step 1 of 7: 3-deoxy-7-phosphoheptulonate synthase (EC 2.5.1.54). Genes: M5M_03775 (K4KFV6)
  D-erythrose 4-phosphate + phosphoenolpyruvate + H2O = 7-phospho-2-dehydro-3-deoxy-D-arabino-heptonate + phosphate [RHEA:14717]
Step 2 of 7: 3-dehydroquinate synthase (EC 4.2.3.4). Genes: aroB (M5M_14755, K4KPC2)
  7-phospho-2-dehydro-3-deoxy-D-arabino-heptonate = 3-dehydroquinate + phosphate [RHEA:21968]
Step 3 of 7: 3-dehydroquinate dehydratase (EC 4.2.1.10). Genes: aroQ (M5M_09530, K4KJ70)
  3-dehydroquinate = 3-dehydroshikimate + H2O [RHEA:21096]
Step 4 of 7: shikimate dehydrogenase (NADP(+)) (EC 1.1.1.25). Genes: aroE (M5M_12345, K4KKE4)
  shikimate + NADP(+) = 3-dehydroshikimate + NADPH + H(+) [RHEA:17737]
Step 5 of 7: shikimate kinase (EC 2.7.1.71). Genes: aroK (M5M_14750, K4KLN3), aroK (M5M_18615, K4KP99)
  shikimate + ATP = 3-phosphoshikimate + ADP + H(+) [RHEA:13121]
Step 6 of 7: 3-phosphoshikimate 1-carboxyvinyltransferase (EC 2.5.1.19). Genes: aroA (M5M_02530, K4KHS4)
  3-phosphoshikimate + phosphoenolpyruvate = 5-O-(1-carboxyvinyl)-3-phosphoshikimate + phosphate [RHEA:21256]
Step 7 of 7: chorismate synthase (EC 4.2.3.5). Genes: aroC (M5M_01660, K4KES0)
  5-O-(1-carboxyvinyl)-3-phosphoshikimate = chorismate + phosphate [RHEA:21020]

Pathway: chorismate biosynthesis (metabolic intermediate biosynthesis) in Simiduia agarivorans SA1 = DSM 21679.
